LPS core biosynthesis in Mesorhizobium denitrificans

Class: Bacterial outer membrane biogenesis. Proteins placed by automatic annotation (unreviewed entries).

Member: lipid IVA 3-deoxy-D-manno-octulosonic acid transferase (EC 2.4.99.12). Genes: DY251_02715 (A0A371XIJ6)
  lipid IVA (E. coli) + CMP-3-deoxy-beta-D-manno-octulosonate = alpha-Kdo-(2->6)-lipid IVA (E. coli) + CMP + H(+) [RHEA:28066]
